Riboflavin biosynthesis in Chryseobacterium oleae

Class: Cofactor biosynthesis. Proteins placed by automatic annotation (unreviewed entries).

Sub-pathway: 2-hydroxy-3-oxobutyl phosphate from D-ribulose 5-phosphate
Step 1 of 1: 3,4-dihydroxy-2-butanone-4-phosphate synthase (EC 4.1.99.12). Genes: ribB (SAMN05421594_1384, A0A1I4WNR6), ribB (SAMN05421594_3288, A0A1I5A3J2)
  D-ribulose 5-phosphate = (2S)-2-hydroxy-3-oxobutyl phosphate + formate + H(+) [RHEA:18457]

Sub-pathway: 5-amino-6-(D-ribitylamino)uracil from GTP
Step 1 of 4: GTP cyclohydrolase II (EC 3.5.4.25). Genes: ribA (SAMN05421594_3110, A0A1I4ZN01)
  GTP + 4 H2O = 2,5-diamino-6-hydroxy-4-(5-phosphoribosylamino)-pyrimidine + formate + 2 phosphate + 3 H(+) [RHEA:23704]
Step 2 of 4: diaminohydroxyphosphoribosylaminopyrimidine deaminase (EC 3.5.4.26); 5-amino-6-(5-phosphoribosylamino)uracil reductase (EC 1.1.1.193). Genes: SAMN05421594_4434 (A0A1I5CBZ6)
  2,5-diamino-6-hydroxy-4-(5-phosphoribosylamino)-pyrimidine + H2O + H(+) = 5-amino-6-(5-phospho-D-ribosylamino)uracil + NH4(+) [RHEA:21868]
  5-amino-6-(5-phospho-D-ribitylamino)uracil + NADP(+) = 5-amino-6-(5-phospho-D-ribosylamino)uracil + NADPH + H(+) [RHEA:17845]

Sub-pathway: riboflavin from 2-hydroxy-3-oxobutyl phosphate and 5-amino-6-(D-ribitylamino)uracil
Step 1 of 2: 6,7-dimethyl-8-ribityllumazine synthase (EC 2.5.1.78). Genes: ribH (SAMN05421594_3689, A0A1I5ATG0)
  (2S)-2-hydroxy-3-oxobutyl phosphate + 5-amino-6-(D-ribitylamino)uracil = 6,7-dimethyl-8-(1-D-ribityl)lumazine + phosphate + 2 H2O + H(+) [RHEA:26152]
